# Ubiquinone and other terpenoid-quinone biosynthesis - Pelosinus fermentans
KEGG pathway pft00130
Organism: Pelosinus fermentans (Prokaryotes > Bacteria > other Bacillota > Pelosinus)
Derived from the reference map by orthology, which does not show that the pathway is active here.
Class: Metabolism > Metabolism of cofactors and vitamins

Ubiquinone (UQ), also called coenzyme Q, and plastoquinone (PQ) are electron carriers in oxidative phosphorylation and photosynthesis, respectively. The quinoid nucleus of ubiquinone is derived from the shikimate pathway; 4-hydroxybenzoate is directly formed from chorismate in bacteria, while it can be formed from either chorismate or tyrosine in yeast. The following biosynthesis of terpenoid moiety involves reactions of prenylation, decarboxylation, and three hydroxylations alternating with three methylations. The order of these reactions are somewhat different between bacteria and yeast. Phylloquinone (vitamin K1), menaquinone (vitamin K2), and tocopherol (vitamin E) are fat-soluble vitamins. Phylloquinone is a compound present in all photosynthetic plants serving as a cofactor for photosystem I-mediated electron transport. Menaquinone is an obligatory component of the electron-transfer pathway in bacteria.

## Menaquinone biosynthesis, modified futalosine pathway (module M00931, partly present)
Step 1: Chorismate => 3-[(1-Carboxyvinyl)oxy]benzoate. Chorismate <=> 3-[(1-Carboxyvinyl)oxy]benzoate + H2O (R10666, EC 4.2.1.151). Catalysed by chorismate dehydratase: JBW_02991.
Step 2: 3-[(1-Carboxyvinyl)oxy]benzoate => 6-Amino-6-deoxyfutalosine. S-Adenosyl-L-methionine + 3-[(1-Carboxyvinyl)oxy]benzoate + H2O <=> 6-Amino-6-deoxyfutalosine + L-Methionine + HCO3- (R10667, EC 2.5.1.120). Catalysed by aminodeoxyfutalosine synthase: JBW_00026, JBW_02992.
Step 3: 6-Amino-6-deoxyfutalosine => Dehypoxanthine futalosine. Reaction R10668. No gene is listed for this step.
Step 4: Dehypoxanthine futalosine => Cyclic dehypoxanthine futalosine. Dehypoxanthine futalosine + S-Adenosyl-L-methionine <=> Cyclic dehypoxanthine futalosine + 5'-Deoxyadenosine + L-Methionine (R08588, EC 1.21.98.1). Catalysed by cyclic dehypoxanthinyl futalosine synthase: JBW_02990.
Step 5: Cyclic dehypoxanthine futalosine => 1,4-Dihydroxy-6-naphthoate. Reaction R08589. No gene is listed for this step.

## Further reactions
* Chorismate <=> Isochorismate (R01717, EC 5.4.4.2). Catalysed by isochorismate synthase: JBW_01671.
* 4-Hydroxybenzoate + all-trans-Polyprenyl diphosphate => 4-Hydroxy-3-polyprenylbenzoate. all-trans-Polyprenyl diphosphate + 4-Hydroxybenzoate <=> 4-Hydroxy-3-polyprenylbenzoate + Diphosphate (R05000, EC 2.5.1.39). Catalysed by 4-hydroxybenzoate polyprenyltransferase: JBW_01643.
* 2-Methoxy-6-all-trans-polyprenyl-1,4-benzoquinol => 5-Methoxy-2-methyl-3-(all-trans-polyprenyl)benzene-1,4-diol. S-Adenosyl-L-methionine + 2-Methoxy-6-all-trans-polyprenyl-1,4-benzoquinol <=> S-Adenosyl-L-homocysteine + 5-Methoxy-2-methyl-3-(all-trans-polyprenyl)benzene-1,4-diol (R09737, EC 2.1.1.201). Catalysed by demethylmenaquinone methyltransferase / 2-methoxy-6-polyprenyl-1,4-benzoquinol methylase: JBW_04563.
* 1,4-Dihydroxy-2-naphthoate + all-trans-Polyprenyl diphosphate => Demethylmenaquinol. all-trans-Polyprenyl diphosphate + 1,4-Dihydroxy-2-naphthoate <=> Demethylmenaquinol + Diphosphate + CO2 (R10757, EC 2.5.1.74). Catalysed by 1,4-dihydroxy-2-naphthoate polyprenyltransferase: JBW_03202.
* Demethylmenaquinol => Menaquinol. Demethylmenaquinol + S-Adenosyl-L-methionine <=> Menaquinol + S-Adenosyl-L-homocysteine (R09736, EC 2.1.1.163). Catalysed by demethylmenaquinone methyltransferase / 2-methoxy-6-polyprenyl-1,4-benzoquinol methylase: JBW_04563.
* 4-Hydroxy-3-polyprenylbenzoate => 2-Polyprenylphenol. 2-Polyprenylphenol + CO2 <=> 4-Hydroxy-3-polyprenylbenzoate (R04985, EC 4.1.1.98). Catalysed by 4-hydroxy-3-polyprenylbenzoate decarboxylase: JBW_01642; flavin prenyltransferase: JBW_02222.
* Phylloquinone => Phylloquinol. Phylloquinone + NADH + H+ <=> Phylloquinol + NAD+ (R03816, EC 1.6.5.2). Catalysed by NAD(P)H dehydrogenase (quinone): JBW_03037.
* Menaquinone => Menaquinol. Menaquinone + H+ + NADH <=> Menaquinol + NAD+ (R02964, EC 1.6.5.2). Catalysed by NAD(P)H dehydrogenase (quinone): JBW_03037.
* 2-Polyprenyl-6-methoxy-1,4-benzoquinone + S-Adenosyl-L-methionine <=> 2-Polyprenyl-3-methyl-6-methoxy-1,4-benzoquinone + S-Adenosyl-L-homocysteine (R08774). Catalysed by demethylmenaquinone methyltransferase / 2-methoxy-6-polyprenyl-1,4-benzoquinol methylase: JBW_04563.

## Compounds on the reference map, across all species
L-Tyrosine; 4-Hydroxybenzoate; p-Coumaroyl-CoA; Chorismate; Geranyl diphosphate; Geranylgeranyl diphosphate; Ubiquinol; trans-Cinnamate; Homogentisate; 4-Coumarate; Menaquinone; Isochorismate; 3-(4-Hydroxyphenyl)pyruvate; Phylloquinone; alpha-Tocopherol; gamma-Tocopherol; 2-Succinylbenzoate; 4-Hydroxybenzoyl-CoA; 2-Succinylbenzoyl-CoA; Phylloquinol; 1,4-Dihydroxy-2-naphthoate; (R)-3-(4-Hydroxyphenyl)lactate; 4-(beta-D-Glucosyloxy)benzoate; all-trans-Nonaprenyl diphosphate; Phytyl diphosphate; 2-Polyprenylphenol; (1R,6R)-6-Hydroxy-2-succinylcyclohexa-2,4-diene-1-carboxylate; Menaquinol; all-trans-Polyprenyl diphosphate; 4-Hydroxy-3-polyprenylbenzoate; Vitamin K1 epoxide; Spirodilactone; Geranylhydroquinone; 2-Phytyl-1,4-naphthoquinone; delta-Tocopherol; beta-Tocopherol; alpha-Tocotrienol; beta-Tocotrienol; gamma-Tocotrienol; delta-Tocotrienol; 1,4-Dihydroxy-2-naphthoyl-CoA; 2-Methyl-6-phytylquinol; 2,3-Dimethyl-5-phytylquinol; 2-Succinyl-5-enolpyruvyl-6-hydroxy-3-cyclohexene-1-carboxylate; Plastoquinol-9; Futalosine; Dehypoxanthine futalosine; Cyclic dehypoxanthine futalosine; 1,4-Dihydroxy-6-naphthoate; Shikonin; 2-Polyprenyl-6-hydroxyphenol; 2-Polyprenyl-6-methoxyphenol; 3,4-Dihydroxy-5-polyprenylbenzoate; 3-Methoxy-4-hydroxy-5-polyprenylbenzoate; 2-Methyl-6-solanyl-1,4-benzoquinol; Geranyl-hydroxybenzoate; 3''-Hydroxy-geranylhydroquinone; Deoxyshikonin; Dihydroechinofuran; Dihydroshikonofuran; Demethylmenaquinol; 2-Methoxy-6-all-trans-polyprenyl-1,4-benzoquinol; 5-Methoxy-2-methyl-3-(all-trans-polyprenyl)benzene-1,4-diol; 2,3-Epoxymenaquinone; 6-Geranylgeranyl-2-methylbenzene-1,4-diol; 6-Geranylgeranyl-2,3-dimethylbenzene-1,4-diol; 3-[(1-Carboxyvinyl)oxy]benzoate; 6-Amino-6-deoxyfutalosine; Demethylphylloquinol; 3-Demethylubiquinol; 2-Carboxy-1,4-naphthoquinone

## Related pathways
* Oxidative phosphorylation; Phenylalanine, tyrosine and tryptophan biosynthesis; Terpenoid backbone biosynthesis
